Pathway: Sulfur relay system - Cyanobium sp. NIES-981
KEGG pathway cyi04122
Organism: Cyanobium sp. NIES-981 (Prokaryotes > Bacteria > Cyanobacteriota > Cyanobium)
Derived from the reference map by orthology, which does not show that the pathway is active here.
Class: Genetic Information Processing > Folding, sorting and degradation

Interactions and regulation (reference wiring, genes placed by orthology)
  CBM981_0248 [moaD]/CBM981_2462 [moaD] binds moeZ.
  CBM981_0248 [moaD]/CBM981_2462 [moaD] activates moaE.
  nifS/iscS activates moeZ.

Genes
  nifS (CBM981_0530): Cysteine desulfurase [K04487; EC 2.8.1.7]
  iscS (CBM981_3209): Cysteine desulfurase [K04487; EC 2.8.1.7]
  mnmA (CBM981_2683): tRNA-specific 2-thiouridylase MnmA [K00566; EC 2.8.1.13]
  moaE (CBM981_2461): Molybdopterin converting factor, subunit 2 [K03635; EC 2.8.1.12]
  moaA (CBM981_2464): Cyclic pyranopterin monophosphate synthase [K03639; EC 4.1.99.22]
  CBM981_0248: conserved protein of unknown function [K03636]
  CBM981_2462: putative ThiS family [K03636]
  moeZ (CBM981_1838): putative adenylyltransferase/sulfurtransferase MoeZ [Includes: Sulfur carrier protein CysO adenylyltransferase; Sulfur carrier protein CysO sulfurtransferase] [K21147; EC 2.7.7.80, 2.7.7.-, 2.8.1.11, 2.8.1.-]
  moaB (CBM981_2463): molybdopterin biosynthesis protein B [K03638; EC 2.7.7.75]
  thiS (CBM981_2706): Thiamine biosynthesis protein ThiS [K03154]
